Lysosome - Butyricimonas virosa
KEGG pathway bvir04142
Organism: Butyricimonas virosa (Prokaryotes > Bacteria > Bacteroidota > Butyricimonas)
The steps and any description are KEGG's general ones. This genome's genes are matched to them by orthology.
Class: Cellular Processes > Transport and catabolism

Lysosomes are membrane-delimited organelles in animal cells serving as the cell's main digestive compartment to which all sorts of macromolecules are delivered for degradation. They contain more than 40 hydrolases in an acidic environment (pH of about 5). After synthesis in the ER, lysosomal enzymes are decorated with mannose-6-phosphate residues, which are recognized by mannose-6-phosphate receptors in the trans-Golgi network. They are packaged into clathrin-coated vesicles and are transported to late endosomes. Substances for digestion are acquired by the lysosomes via a series of processes including endocytosis, phagocytosis, and autophagy.

## Genes
- I6J59_05710: alpha-L-fucosidase [K01206; EC 3.2.1.51]
- I6J59_06415: alpha-L-fucosidase [K01206; EC 3.2.1.51]
- I6J59_08490: alpha-L-fucosidase [K01206; EC 3.2.1.51]
- I6J59_19755: alpha-L-fucosidase [K01206; EC 3.2.1.51]
- I6J59_08415: family 20 glycosylhydrolase [K12373; EC 3.2.1.52]
- I6J59_14145: beta-N-acetylhexosaminidase [K12373; EC 3.2.1.52]
- I6J59_14140: glycoside hydrolase family 2 protein [K01192; EC 3.2.1.25]
- I6J59_10070: beta-N-acetylglucosaminidase domain-containing protein [K01197; EC 3.2.1.35]
